Purine salvage in Methanomicrobium antiquum DSM 21220

Genome GCF_029633915.1 (Euryarchaeota); 2 of 5 orthologous groups present.

- XapA, Purine nucleoside phosphorylase (COG0005; EC 2.4.2.1): L1994_RS03270 (WP_278100796.1, 225 aa)
- Apt, Adenine/guanine phosphoribosyltransferases (COG0503; EC 2.4.2.7): L1994_RS09210 (WP_278099148.1, 183 aa)
Not found in this genome: DeoD (COG0813), HptA (COG0634), Hpt1 (COG2236)
